One subsystem of EMBL GEMs Helicobacter jaachi MIT 09 6949, a genome-scale metabolic model of Helicobacter jaachi MIT 09 6949: 78 reactions and 30 genes.
The model file names no subsystems; reactions are grouped by the subsystem or pathway that their identifiers have in BiGG, VMH, KEGG or MetaCyc, so a group may be only a fragment of its pathway.

- Acetoacetyl-ACP + H+ + NADPH <-> (3R)-3-Hydroxyacyl-[acyl-carrier protein] + NADP+ in the cytosol. 3-oxoacyl-[acyl-carrier-protein] reductase (n-C4:0) (EC 1.1.1.100), encoded by WP_034355882.1 or WP_034356822.1 or WP_034356956.1.
- (3R)-3-Hydroxyacyl-[acyl-carrier protein] -> But-2-enoyl-[acyl-carrier protein] + H2O in the cytosol. 3-hydroxyacyl-[acyl-carrier-protein] dehydratase (n-C4:0) (EC 4.2.1.58), no gene assigned.
- But-2-enoyl-[acyl-carrier protein] + H+ + NADH -> Butyryl-ACP (n-C4:0ACP) + NAD+ in the cytosol. Enoyl-[acyl-carrier-protein] reductase (NADH) (n-C4:0) (EC 2.3.1.-), no gene assigned.
- Butyryl-ACP (n-C4:0ACP) + H+ + Malonyl-[acyl-carrier protein] -> 3-Oxohexanoyl-[acyl-carrier protein] + Acyl carrier protein + CO2 in the cytosol. 3-oxoacyl-[acyl-carrier-protein] synthase (n-C6:0) (EC 2.3.1.86), encoded by WP_034355870.1.
- 3-Oxohexanoyl-[acyl-carrier protein] + H+ + NADPH <-> (R)-3-Hydroxyhexanoyl-[acyl-carrier protein] + NADP+ in the cytosol. 3-oxoacyl-[acyl-carrier-protein] reductase (n-C6:0) (EC 2.3.1.86), encoded by WP_034355882.1 or WP_034356822.1 or WP_034356956.1.
- Acyl carrier protein + ATP + Tetradecanoate (n-C14:0) -> AMP + Myristoyl-ACP (n-C14:0ACP) + Diphosphate in the cytosol. Acyl-[acyl-carrier-protein] synthetase (n-C14:0) (EC 6.2.1.20), encoded by WP_034356951.1.
- H+ + Malonyl-[acyl-carrier protein] + Myristoyl-ACP (n-C14:0ACP) -> 3-Oxohexadecanoyl-[acyl-carrier protein] + Acyl carrier protein + CO2 in the cytosol. 3-oxoacyl-[acyl-carrier-protein] synthase (n-C16:0) (EC 2.3.1.86), encoded by WP_034355870.1.
- 3-Oxohexadecanoyl-[acyl-carrier protein] + H+ + NADPH <-> R-3-hydroxypalmitoyl-[acyl-carrier protein] + NADP+ in the cytosol. 3-oxoacyl-[acyl-carrier-protein] reductase (n-C16:0) (EC 2.3.1.86), encoded by WP_034355882.1 or WP_034356822.1 or WP_034356956.1.
- R-3-hydroxypalmitoyl-[acyl-carrier protein] -> H2O + Trans-Hexadec-2-enoyl-[acyl-carrier protein] in the cytosol. 3-hydroxyacyl-[acyl-carrier-protein] dehydratase (n-C16:0) (EC 4.2.1.59), no gene assigned.
- H+ + NADPH + Trans-Hexadec-2-enoyl-[acyl-carrier protein] -> NADP+ + Palmitoyl-ACP (n-C16:0ACP) in the cytosol. Enoyl-[acyl-carrier-protein] reductase (NADPH) (n-C16:0) (EC 1.3.1.10), no gene assigned.
- H+ + Malonyl-[acyl-carrier protein] + Palmitoyl-ACP (n-C16:0ACP) -> 3-Oxooctadecanoyl-[acyl-carrier protein] + Acyl carrier protein + CO2 in the cytosol. 3-oxoacyl-[acyl-carrier-protein] synthase (n-C18:0) (EC 2.3.1.41), encoded by WP_034355870.1.
- 3-Oxooctadecanoyl-[acyl-carrier protein] + H+ + NADPH <-> (R)-3-Hydroxyoctadecanoyl-[acyl-carrier protein] + NADP+ in the cytosol. 3-oxoacyl-[acyl-carrier-protein] reductase (n-C18:0) (EC 1.1.1.100), encoded by WP_034355882.1 or WP_034356822.1 or WP_034356956.1.
- (R)-3-Hydroxyoctadecanoyl-[acyl-carrier protein] -> H2O + Trans-octadec-2-enoyl-[acyl-carrier protein] in the cytosol. 3-hydroxyacyl-[acyl-carrier-protein] dehydratase (n-C18:0) (EC 4.2.1.61), no gene assigned.
- H+ + NADH + Trans-octadec-2-enoyl-[acyl-carrier protein] -> NAD+ + Octadecanoyl-ACP (n-C18:0ACP) in the cytosol. Enoyl-[acyl-carrier-protein] reductase (NADH) (n-C18:0) (EC 1.3.1.9), no gene assigned.
- Acyl carrier protein + ATP + Tetradecenoate (n-C14:1) -> AMP + Diphosphate + Cis-tetradec-7-enoyl-[acyl-carrier protein] (n-C14:1) in the cytosol. Acyl-[acyl-carrier-protein] synthetase  (n-C14:1) (EC 6.2.1.20), encoded by WP_034356951.1.
- H+ + Malonyl-[acyl-carrier protein] + Cis-tetradec-7-enoyl-[acyl-carrier protein] (n-C14:1) -> 3-oxo-cis-palm-9-eoyl-[acyl-carrier protein] + Acyl carrier protein + CO2 in the cytosol. 3-oxoacyl-[acyl-carrier-protein] synthase (n-C16:1) (EC 2.3.1.41), encoded by WP_034355870.1.
- 3-oxo-cis-palm-9-eoyl-[acyl-carrier protein] + H+ + NADPH -> (R)-3-hydroxy-cis-palm-9-eoyl-[acyl-carrier protein] + NADP+ in the cytosol. 3-oxoacyl-[acyl-carrier-protein] reductase (n-C16:1) (EC 1.1.1.100), encoded by WP_034355882.1 or WP_034356822.1 or WP_034356956.1.
- (R)-3-hydroxy-cis-palm-9-eoyl-[acyl-carrier protein] -> H2O + Trans-3-cis-9-palmitoleoyl-[acyl-carrier protein] in the cytosol. 3-hydroxyacyl-[acyl-carrier-protein] dehydratase (n-C16:1) (EC 4.2.1.61), no gene assigned.
- H+ + NADH + Trans-3-cis-9-palmitoleoyl-[acyl-carrier protein] -> Cis-hexadec-9-enoyl-[acyl-carrier protein] (n-C16:1) + NAD+ in the cytosol. Enoyl-[acyl-carrier-protein] reductase (NADH) (n-C16:1) (EC 1.3.1.9), no gene assigned.
- H+ + Cis-hexadec-9-enoyl-[acyl-carrier protein] (n-C16:1) + Malonyl-[acyl-carrier protein] -> 3-oxo-cis-vacc-11-enoyl-[acyl-carrier protein] + Acyl carrier protein + CO2 in the cytosol. 3-oxoacyl-[acyl-carrier-protein] synthase (n-C18:1) (EC 2.3.1.179), encoded by WP_034355870.1.
- 3-oxo-cis-vacc-11-enoyl-[acyl-carrier protein] + H+ + NADPH -> (R)-3-hydroxy-cis-vacc-11-enoyl-[acyl-carrier protein] + NADP+ in the cytosol. 3-oxoacyl-[acyl-carrier-protein] reductase (n-C18:1) (EC 1.1.1.100), encoded by WP_034355882.1 or WP_034356822.1 or WP_034356956.1.
- (R)-3-hydroxy-cis-vacc-11-enoyl-[acyl-carrier protein] -> H2O + Trans-3-cis-11-vacceoyl-[acyl-carrier protein] in the cytosol. 3-hydroxyacyl-[acyl-carrier-protein] dehydratase (n-C18:1) (EC 4.2.1.61), no gene assigned.
- H+ + NADH + Trans-3-cis-11-vacceoyl-[acyl-carrier protein] -> NAD+ + Cis-octadec-11-enoyl-[acyl-carrier protein] (n-C18:1) in the cytosol. Enoyl-[acyl-carrier-protein] reductase (NADH) (n-C18:1) (EC 1.3.1.9), no gene assigned.
- Acyl carrier protein + ATP + Hexadecanoate (n-C16:0) -> AMP + Palmitoyl-ACP (n-C16:0ACP) + Diphosphate in the cytosol. Acyl-[acyl-carrier-protein] synthetase  (n-C16:0) (EC 6.2.1.20), encoded by WP_034356951.1.
- Acyl carrier protein + ATP + Hexadecenoate (n-C16:1) -> AMP + Cis-hexadec-9-enoyl-[acyl-carrier protein] (n-C16:1) + Diphosphate in the cytosol. Acyl-[acyl-carrier-protein] synthetase  (n-C16:1), encoded by WP_034356951.1.
- Acyl carrier protein + ATP + Octadecenoate (n-C18:1) -> AMP + Cis-octadec-11-enoyl-[acyl-carrier protein] (n-C18:1) + Diphosphate in the cytosol. Acyl-[acyl-carrier-protein] synthetase  (n-C18:1), encoded by WP_034356951.1.
- Acyl carrier protein + ATP + Octadecanoate (n-C18:0) -> AMP + Octadecanoyl-ACP (n-C18:0ACP) + Diphosphate in the cytosol. Acyl-[acyl-carrier-protein] synthetase  (n-C18:0) (EC 6.2.1.20), encoded by WP_034356951.1.
- Acyl carrier protein + ATP + Dodecanoate (n-C12:0) -> AMP + Dodecanoyl-ACP (n-C12:0ACP) + Diphosphate in the cytosol. Acyl-[acyl-carrier-protein] synthetase  (n-C12:0) (EC 6.2.1.), encoded by WP_034356951.1.
- Dodecanoyl-ACP (n-C12:0ACP) + H+ + Malonyl-[acyl-carrier protein] -> 3-Oxotetradecanoyl-[acyl-carrier protein] + Acyl carrier protein + CO2 in the cytosol. 3-oxoacyl-[acyl-carrier-protein] synthase (n-C14:0) (EC 2.3.1.86), encoded by WP_034355870.1.
- 3-Oxotetradecanoyl-[acyl-carrier protein] + H+ + NADPH <-> (R)-3-Hydroxytetradecanoyl-[acyl-carrier protein] + NADP+ in the cytosol. 3-oxoacyl-[acyl-carrier-protein] reductase (n-C14:0) (EC 2.3.1.86), encoded by WP_034355882.1 or WP_034356822.1 or WP_034356956.1.
- Acyl carrier protein + ATP + Decanoate (n-C10:0) -> AMP + Decanoyl-ACP (n-C10:0ACP) + Diphosphate in the cytosol. Acyl-[acyl-carrier-protein] synthetase  (n-C10:0) (EC 6.2.1.20), encoded by WP_034356951.1.
- Decanoyl-ACP (n-C10:0ACP) + H+ + Malonyl-[acyl-carrier protein] -> 3-Oxododecanoyl-[acyl-carrier protein] + Acyl carrier protein + CO2 in the cytosol. 3-oxoacyl-[acyl-carrier-protein] synthase (n-C12:0) (EC 2.3.1.86), encoded by WP_034355870.1.
- 3-Oxododecanoyl-[acyl-carrier protein] + H+ + NADPH <-> (R)-3-Hydroxydodecanoyl-[acyl-carrier protein] + NADP+ in the cytosol. 3-oxoacyl-[acyl-carrier-protein] reductase (n-C12:0) (EC 2.3.1.86), encoded by WP_034355882.1 or WP_034356822.1 or WP_034356956.1.
- Acyl carrier protein + ATP + Octanoate (n-C8:0) -> AMP + Octanoyl-ACP (n-C8:0ACP) + Diphosphate in the cytosol. Acyl-[acyl-carrier-protein] synthetase  (n-C8:0) (EC 6.2.1.), encoded by WP_034356951.1.
- H+ + Malonyl-[acyl-carrier protein] + Octanoyl-ACP (n-C8:0ACP) -> 3-Oxodecanoyl-[acyl-carrier protein] + Acyl carrier protein + CO2 in the cytosol. 3-oxoacyl-[acyl-carrier-protein] synthase (n-C10:0) (EC 2.3.1.86), encoded by WP_034355870.1.
- 3-Oxodecanoyl-[acyl-carrier protein] + H+ + NADPH <-> (R)-3-Hydroxydecanoyl-[acyl-carrier protein] + NADP+ in the cytosol. 3-oxoacyl-[acyl-carrier-protein] reductase (n-C10:0) (EC 2.3.1.86), encoded by WP_034355882.1 or WP_034356822.1 or WP_034356956.1.
- 2 D-Alanine + ATP <-> ADP + D-Alanyl-D-alanine + H+ + Phosphate in the cytosol. D-alanine-D-alanine ligase (reversible) (EC 6.3.2.4), encoded by WP_034355633.1.
- D-Alanyl-D-alanine + ATP + UDP-N-acetylmuramoyl-L-alanyl-D-gamma-glutamyl-meso-2,6-diaminopimelate -> ADP + H+ + Phosphate + UDP-N-acetylmuramoyl-L-alanyl-D-glutamyl-meso-2,6-diaminopimeloyl-D-alanyl-D-alanine in the cytosol. UDP-N-acetylmuramoyl-L-alanyl-D-glutamyl-meso-2,6-diaminopimeloyl-D-alanyl-D-alanine synthetase (EC 6.3.2.10), encoded by WP_052058097.1.
- Undecaprenyl phosphate + UDP-N-acetylmuramoyl-L-alanyl-D-glutamyl-meso-2,6-diaminopimeloyl-D-alanyl-D-alanine -> Undecaprenyl-diphospho-N-acetylmuramoyl-L-alanyl-D-glutamyl-meso-2,6-diaminopimeloyl-D-alanyl-D-alanine + UMP in the cytosol. Phospho-N-acetylmuramoyl-pentapeptide-transferase (meso-2,6-diaminopimelate) (EC 2.7.8.13), encoded by WP_034355306.1.
- UDP-N-acetyl-D-glucosamine + Undecaprenyl-diphospho-N-acetylmuramoyl-L-alanyl-D-glutamyl-meso-2,6-diaminopimeloyl-D-alanyl-D-alanine -> H+ + Undecaprenyl-diphospho-N-acetylmuramoyl-(N-acetylglucosamine)-L-ala-D-glu-meso-2,6-diaminopimeloyl-D-ala-D-ala + UDP in the cytosol. UDP-N-acetylglucosamine-N-acetylmuramyl-(pentapeptide)pyrophosphoryl-undecaprenol N-acetylglucosamine transferase (EC 2.4.1.227), encoded by WP_034352800.1.
- Decanoyl-CoA (n-C10:0CoA) + H2O -> CoA + Decanoate (n-C10:0) + H+ in the cytosol. Fatty-acid-CoA thioesterase (decanoate) (EC 3.1.2.2), no gene assigned.
- Dodecanoyl-CoA (n-C12:0CoA) + H2O -> CoA + Dodecanoate (n-C12:0) + H+ in the cytosol. Fatty-acid-CoA thioesterase (dodecanoate) (EC 3.1.2.2), no gene assigned.
- H2O + Hexanoyl-CoA (n-C6:0CoA) -> CoA + H+ + Hexanoate (n-C6:0) in the cytosol. Fatty-acid-CoA thioesterase (hexanoate), no gene assigned.
- H2O + Octanoyl-CoA (n-C8:0CoA) -> CoA + H+ + Octanoate (n-C8:0) in the cytosol. Fatty-acid-CoA thioesterase (octanoate), no gene assigned.
- ATP [cytosol] + CoA [cytosol] + H+ [periplasm] + Tetradecanoate (n-C14:0) [periplasm] -> AMP [cytosol] + H+ [cytosol] + Diphosphate [cytosol] + Tetradecanoyl-CoA (n-C14:0CoA) [cytosol]. Fatty-acid-CoA ligase (tetradecanoate transport via vectoral Co-A coupling), no gene assigned.
- H2O + Tetradecanoyl-CoA (n-C14:0CoA) -> CoA + H+ + Tetradecanoate (n-C14:0) in the cytosol. Fatty-acid-CoA thioesterase (tetradecanoate) (EC 3.1.2.2), encoded by WP_034355510.1.
- ATP [cytosol] + CoA [cytosol] + H+ [periplasm] + Tetradecenoate (n-C14:1) [periplasm] -> AMP [cytosol] + H+ [cytosol] + Diphosphate [cytosol] + Tetradecenoyl-CoA (n-C14:1CoA) [cytosol]. Fatty-acid-CoA ligase (tetradecenoate transport via vectoral Co-A coupling), no gene assigned.
- H2O + Tetradecenoyl-CoA (n-C14:1CoA) -> CoA + H+ + Tetradecenoate (n-C14:1) in the cytosol. Fatty-acid-CoA thioesterase (tetradecenoate), no gene assigned.
- ATP [cytosol] + CoA [cytosol] + H+ [periplasm] + Hexadecanoate (n-C16:0) [periplasm] -> AMP [cytosol] + H+ [cytosol] + Palmitoyl-CoA (n-C16:0CoA) [cytosol] + Diphosphate [cytosol]. Fatty-acid-CoA ligase (hexadecanoate transport via vectoral Co-A coupling), no gene assigned.
- H2O + Palmitoyl-CoA (n-C16:0CoA) -> CoA + H+ + Hexadecanoate (n-C16:0) in the cytosol. Fatty-acid-CoA thioesterase (hexadecanoate) (EC 3.1.2.22), encoded by WP_034355510.1.
- ATP [cytosol] + CoA [cytosol] + H+ [periplasm] + Hexadecenoate (n-C16:1) [periplasm] -> AMP [cytosol] + H+ [cytosol] + Hexadecenoyl-CoA (n-C16:1CoA) [cytosol] + Diphosphate [cytosol]. Fatty-acid-CoA ligase (hexadecenoate transport via vectoral Co-A coupling), no gene assigned.
- H2O + Hexadecenoyl-CoA (n-C16:1CoA) -> CoA + H+ + Hexadecenoate (n-C16:1) in the cytosol. Fatty-acid-CoA thioesterase (hexadecenoate), encoded by WP_034355510.1.
- Acetyl-CoA + D-Glucosamine 1-phosphate -> N-Acetyl-D-glucosamine 1-phosphate + CoA + H+ in the cytosol. Glucosamine-1-phosphate N-acetyltransferase (EC 2.3.1.157), encoded by WP_034354464.1 or WP_034356206.1.
- N-Acetyl-D-glucosamine 1-phosphate + H+ + UTP -> Diphosphate + UDP-N-acetyl-D-glucosamine in the cytosol. UDP-N-acetylglucosamine diphosphorylase (EC 2.7.7.23), encoded by WP_034354464.1 or WP_034356206.1.
- Phosphoenolpyruvate + UDP-N-acetyl-D-glucosamine -> Phosphate + UDP-N-acetyl-3-O-(1-carboxyvinyl)-D-glucosamine in the cytosol. UDP-N-acetylglucosamine 1-carboxyvinyltransferase (EC 2.5.1.7), encoded by WP_034352521.1.
- H+ + NADPH + UDP-N-acetyl-3-O-(1-carboxyvinyl)-D-glucosamine -> NADP+ + UDP-N-acetylmuramate in the cytosol. UDP-N-acetylenolpyruvoylglucosamine reductase (EC 1.3.1.98), encoded by WP_034353557.1.
- L-Alanine + ATP + UDP-N-acetylmuramate -> ADP + H+ + Phosphate + UDP-N-acetylmuramoyl-L-alanine in the cytosol. UDP-N-acetylmuramoyl-L-alanine synthetase (EC 6.3.2.8), encoded by WP_034356037.1.
- ATP + D-Glutamate + UDP-N-acetylmuramoyl-L-alanine -> ADP + H+ + Phosphate + UDP-N-acetylmuramoyl-L-alanyl-D-glutamate in the cytosol. UDP-N-acetylmuramoyl-L-alanyl-D-glutamate synthetase (EC 6.3.2.9), encoded by WP_034355303.1.
- Meso-2,6-Diaminoheptanedioate + ATP + UDP-N-acetylmuramoyl-L-alanyl-D-glutamate -> ADP + H+ + Phosphate + UDP-N-acetylmuramoyl-L-alanyl-D-gamma-glutamyl-meso-2,6-diaminopimelate in the cytosol. UDP-N-acetylmuramoyl-L-alanyl-D-glutamyl-meso-2,6-diaminopimelate synthetase (EC 6.3.2.13), encoded by WP_034353636.1.
- CTP + D-Glucose 1-phosphate + H+ <-> Diphosphate + CDP-glucose in the cytosol. Alpha-D-glucose cytidylyltransferase (EC 2.7.7.33), no gene assigned.
- CDP-glucose -> H2O + CDP-4-dehydro-6-deoxy-D-glucose in the cytosol. CDP glucose 4 6 dehydratase (EC 4.2.1.45), no gene assigned.
- H+ + NADH + CDP-4-dehydro-6-deoxy-D-glucose -> H2O + NAD+ + CDP-4-dehydro-3-6-dideoxy-D-glucose in the cytosol. CDP 4 dehydro 6 deoxyglucose reductase, no gene assigned.
- H+ + NADH + CDP-4-dehydro-3-6-dideoxy-D-glucose -> NAD+ + CDP-abequose in the cytosol. CDP abequose synthase, no gene assigned.
- DTTP + D-Glucose 1-phosphate + H+ -> DTDPglucose + Diphosphate in the cytosol. Glucose-1-phosphate thymidylyltransferase (EC 2.7.7.24), encoded by WP_034355947.1.
- DTDPglucose -> DTDP-4-dehydro-6-deoxy-D-glucose + H2O in the cytosol. DTDPglucose 4,6-dehydratase (EC 4.2.1.46), encoded by WP_034352989.1 or WP_034355950.1 or WP_034357075.1.
- DTDP-4-dehydro-6-deoxy-D-glucose -> DTDP-4-dehydro-6-deoxy-L-mannose in the cytosol. DTDP-4-dehydrorhamnose 3,5-epimerase (EC 5.1.3.13), no gene assigned.
- DTDP-4-dehydro-6-deoxy-L-mannose + H+ + NADPH -> DTDP-L-rhamnose + NADP+ in the cytosol. DTDP-4-dehydrorhamnose reductase (EC 1.1.1.133), no gene assigned.
- D-Glucose 1-phosphate + H+ + UTP -> Diphosphate + UDPglucose in the cytosol. UTP-glucose-1-phosphate uridylyltransferase (irreversible) (EC 2.7.7.9), encoded by WP_034352525.1.
- H2O + 2 NAD+ + UDPglucose -> 3 H+ + 2 NADH + UDP-D-glucuronate in the cytosol. UDPglucose 6-dehydrogenase (EC 1.1.1.22), encoded by WP_052057857.1.
- D-Fructose 6-phosphate + L-Glutamine -> D-Glucosamine 6-phosphate + L-Glutamate in the cytosol. Glutamine-fructose-6-phosphate transaminase (EC 2.6.1.16), encoded by WP_034352147.1.
- D-Glucosamine 1-phosphate <-> D-Glucosamine 6-phosphate in the cytosol. Phosphoglucosamine mutase (EC 5.4.2.10), encoded by WP_034354930.1.
- D-Glutamate <-> L-Glutamate in the cytosol. Glutamate racemase (EC 5.1.1.3), encoded by WP_034353910.1.
- H2O + 1D-myo-Inositol 1-phosphate -> Myo-Inositol + Phosphate in the cytosol. Myo-inositol 1-phosphatase (EC 3.1.3.25), encoded by WP_034352844.1.
- Acetyl-CoA + Undecaprenyl diphosphate galactose-rhamnose-mannose-abequose -> CoA + Undecaprenyl diphosphate galactose-rhamnose-mannose-abequose-acetyl in the cytosol. O-antigen Acetyl-Transferase, no gene assigned.
- H2O + Undecaprenyl diphosphate -> H+ + Phosphate + Undecaprenyl phosphate in the cytosol. Undecaprenyl-diphosphatase, no gene assigned.
- Undecaprenyl phosphate + Uridine 5''-diphospho-{beta}-4-deoxy-4-amino-L-arabinose -> Undecaprenyl phosphate-4-amino-4-deoxy-L-arabinose + UDP in the cytosol. Undecaprenyl phosphate 4-amino-4-deoxy L-arabinose synthase, encoded by WP_034356519.1.
- GDP-D-mannose + H2O -> GMP + 2 H+ + D-Mannose 1-phosphate in the cytosol. GDP-mannose phyrophosphatase (EC 3.6.1.21), no gene assigned.
- GDP + H+ + D-Mannose 1-phosphate -> GDP-D-mannose + Phosphate in the cytosol. Mannose-1-phosphate guanylyltransferase (GDP) (EC 2.7.7.22), encoded by WP_034354655.1 or WP_034356786.1.

Subsystem: Cell Envelope Biosynthesis